Coenzyme F0 biosynthesis in Candidatus Frankia alpina

Class: Cofactor biosynthesis. Proteins placed by automatic annotation (unreviewed entries).

Member: 5-amino-6-(D-ribitylamino)uracil--L-tyrosine 4-hydroxyphenyl transferase (EC 2.5.1.147); 7,8-didemethyl-8-hydroxy-5-deazariboflavin synthase (EC 4.3.1.32). Genes: E7Y31_06800 (A0A4S5ET14)
  5-amino-6-(D-ribitylamino)uracil + L-tyrosine + S-adenosyl-L-methionine = 5-amino-5-(4-hydroxybenzyl)-6-(D-ribitylimino)-5,6-dihydrouracil + 2-iminoacetate + 5'-deoxyadenosine + L-methionine + H(+) [RHEA:55200]
  5-amino-5-(4-hydroxybenzyl)-6-(D-ribitylimino)-5,6-dihydrouracil + S-adenosyl-L-methionine = 7,8-didemethyl-8-hydroxy-5-deazariboflavin + 5'-deoxyadenosine + L-methionine + NH4(+) + H(+) [RHEA:55204]
